IMP biosynthesis via salvage pathway in Paenibacillus pasadenensis

Class: Purine metabolism. Proteins placed by automatic annotation (unreviewed entries).

Sub-pathway: IMP from hypoxanthine
Step 1 of 1: hypoxanthine phosphoribosyltransferase (EC 2.4.2.8). Genes: B8V81_2017 (A0A2N5MZS5)
  GMP + diphosphate = guanine + 5-phospho-alpha-D-ribose 1-diphosphate [RHEA:25424]
  IMP + diphosphate = hypoxanthine + 5-phospho-alpha-D-ribose 1-diphosphate [RHEA:17973]
